ω-hydroxylation of caprate and laurate

Organism: Zea mays B73
Source: MaizeGDB_E2P2_B73 E2P2 pathway table (computationally predicted pathway/genome database)

Identifier: PWY-6465
Pathway class: Unusual Fatty Acid Biosynthesis
Evidence in the reference record: computational

Summary (from the reference record of this pathway):
Plant membranes have a large component of fatty acids, which help in controlling the permeability of the membrane to solutes moving in and out of cells. A number of cytochrome P450 enzymes participate in fatty acid biosynthesis. Similar to mammalian fatty acid biosynthetic enzymes, plants also posses ω-fatty acid hydroxylases. In A thaliana, a ω-fatty acid hydroxylase which catalyzes the ω-hydroxylation of saturated and unsaturated fatty acids [PMID 18544608]. Omega fatty acids are postulated to play major roles in plant development and plant defense. In Petunia x hybrida the characterization of diverse fatty acids in the flower development stages and the enzymes catalyzing them indicate a significant role in stigma-pollen recognition [PMID 10664841]. Hydroxylated fatty acids are components of cutin and suberin and play a protective role and deflecting microbial attack.

Reactions in order:
1. decanoyl-CoA + H2O => H+ + decanoate + coenzyme A (EC 3.1.2.2; RXN-9628)
   enzyme: palmitoyl-CoA hydrolase, encoded by Zm00001eb102850, Zm00001eb145490, Zm00001eb429310

Genes (3): Zm00001eb102850, Zm00001eb145490, Zm00001eb429310
